KBase model GCF_000725425.1: Inorganic Ion Transport and Metabolism
Organism: Palaeococcus pacificus DY20341
6 reactions and 5 genes.
The model file names no subsystems; reactions are grouped by the subsystem or pathway that their identifiers have in BiGG, VMH, KEGG or MetaCyc, so a group may be only a fragment of its pathway.

- H2O [cytosol] + ATP [cytosol] + Cd2+ [cytosol] => ADP [cytosol] + Phosphate [cytosol] + H+ [cytosol] + Cd2+ [extracellular space]. Cadmium-translocating P-type ATPase (EC 3.6.3.3, 3.6.3.46, 3.A.3.-.-), encoded by PAP_RS08595 and PAP_RS08645 and PAP_RS08515.
- H2O [cytosol] + ATP [cytosol] + Fe2+ [extracellular space] => ADP [cytosol] + Phosphate [cytosol] + H+ [cytosol] + Fe2+ [cytosol]. iron (II) transport via ABC system, encoded by feoB.
- H2O [cytosol] + ATP [cytosol] + Zn2+ [extracellular space] => ADP [cytosol] + Phosphate [cytosol] + Zn2+ [cytosol] + H+ [cytosol]. zinc transport via ABC system (EC 3.A.1.15.-, 7.2.2.s), encoded by PAP_RS06600.
- H2O [cytosol] + ATP [cytosol] + fe3 [extracellular space] => ADP [cytosol] + Phosphate [cytosol] + H+ [cytosol] + fe3 [cytosol]. ATP phosphohydrolase (ferric-ion-transporting) (EC 3.6.3.30, 7.2.2.e), no gene assigned.
- H2O [cytosol] + ATP [cytosol] + Hg2+ [cytosol] => ADP [cytosol] + Phosphate [cytosol] + H+ [cytosol] + Hg2+ [extracellular space]. Mercury (Hg+2) ABC transporter, encoded by PAP_RS08515 and PAP_RS08645 and PAP_RS08595.
- Sulfate + H+ => 2 O2 + H2S in the cytosol. Hydrogen sulfide oxidation, no gene assigned.

Genes: PAP_RS08595, PAP_RS08645, PAP_RS08515, feoB, PAP_RS06600